Organism: Shewanella canadensis. Proteins placed by automatic annotation (unreviewed entries).

Sub-pathway: dTMP from thymine
Step 1 of 2: thymidine phosphorylase (EC 2.4.2.4); pyrimidine-nucleoside phosphorylase (EC 2.4.2.2). Genes: deoA (EKG38_18320, A0A431WPP1)
  thymidine + phosphate = 2-deoxy-alpha-D-ribose 1-phosphate + thymine [RHEA:16037]

Pathway: dTMP biosynthesis via salvage pathway (pyrimidine metabolism) in Shewanella canadensis.
